Pyruvate metabolism in Kluyveromyces lactis
Subsystem of ecModel (Yeast-Species-GEMs, ec_Kluyveromyces_lactis_GEM), a genome-scale metabolic model of Kluyveromyces lactis. It holds 60 reactions and 44 genes.

1. (S)-lactate:ferricytochrome-c 2-oxidoreductase, EC 1.1.2.3
   (S)-lactate [cytoplasm] + 2 ferricytochrome c [mitochondrion] => 2 ferrocytochrome c [mitochondrion] + pyruvate [cytoplasm]
   Genes: (CYC7 and CYB2) or (CYC1 and CYB2)

2. pyruvate carboxylase (No1)
   ATP + bicarbonate + pyruvate + 4.6296e-06 prot_Q6CUD3 => ADP + H+ + oxaloacetate + phosphate  (cytoplasm)
   Genes: KLLA0_C05764g

3. malate dehydrogenase, cytoplasmic (reversible), EC 1.1.1.37
   H+ + NADH + oxaloacetate => (S)-malate + NAD  (cytoplasm)
   Genes: MDH2

4. malate dehydrogenase, cytoplasmic, EC 1.1.1.37
   (S)-malate + NAD => H+ + NADH + oxaloacetate  (cytoplasm)
   Genes: MDH2

5. phosphoenolpyruvate carboxykinase (No1)
   ATP + oxaloacetate + 7.3099e-06 prot_O43112 => ADP + carbon dioxide + phosphoenolpyruvate  (cytoplasm)
   Genes: PCK1

6. pyruvate kinase (No1)
   ADP + H+ + phosphoenolpyruvate + 1.1973e-06 prot_Q875M9 => ATP + pyruvate  (cytoplasm)
   Genes: PYK2

7. fumarase, cytoplasmic (reversible), EC 4.2.1.2
   (S)-malate => fumarate + H2O  (cytoplasm)
   Genes: FUM1

8. fumarase, cytoplasmic, EC 4.2.1.2
   fumarate + H2O => (S)-malate  (cytoplasm)
   Genes: FUM1

9. acetyl-CoA synthetase nuclear, EC 6.2.1.1
   acetate + ATP + coenzyme A => acetyl-CoA + AMP + diphosphate  (nucleus)
   Genes: ACS2

10. homocitrate synthase, EC 2.3.3.14
   2-oxoglutarate + acetyl-CoA + H2O => coenzyme A + H+ + homocitrate  (nucleus)
   Genes: KLLA0_E23695g or LYS20

11. aldehyde dehydrogenase (acetylaldehyde, NAD), EC 1.2.1.5
   acetaldehyde + H2O + NAD => acetate + 2 H+ + NADH  (mitochondrion)
   Genes: ALD4

12. acetyl-CoA synthetase (No1)
   acetate [mitochondrion] + ATP [mitochondrion] + coenzyme A [mitochondrion] + 2.9551e-08 prot_O60011 [cytoplasm] => acetyl-CoA [mitochondrion] + AMP [mitochondrion] + diphosphate [mitochondrion]
   Genes: ACS1

13. 2-isopropylmalate synthase, EC 2.3.3.13
   3-methyl-2-oxobutanoate + acetyl-CoA + H2O => 2-isopropylmalate + coenzyme A + H+  (mitochondrion)
   Genes: KLLA0_F23529g

14. acetyl-CoA C-acetyltransferase, EC 2.3.1.9
   2 acetyl-CoA => acetoacetyl-CoA + coenzyme A  (mitochondrion)
   Genes: ERG10

15. acetyl-CoA C-acetyltransferase (reversible), EC 2.3.1.9
   acetoacetyl-CoA + coenzyme A => 2 acetyl-CoA  (mitochondrion)
   Genes: ERG10

16. acetyl-Coa carboxylase, EC 6.3.4.14, 6.4.1.2
   acetyl-CoA + ATP + bicarbonate => ADP + H+ + malonyl-CoA + phosphate  (mitochondrion)
   Genes: HFA1

17. homocitrate synthase, EC 2.3.3.14
   2-oxoglutarate + acetyl-CoA + H2O => coenzyme A + H+ + homocitrate  (mitochondrion)
   Genes: KLLA0_E23695g or LYS20

18. acetyl-CoA hydrolase (No1)
   acetyl-CoA [mitochondrion] + H2O [mitochondrion] + 3.8261e-05 prot_Q6CNR2 [cytoplasm] => acetate [mitochondrion] + coenzyme A [mitochondrion] + H+ [mitochondrion]
   Genes: ACH1

19. succinyl-CoA:acetate CoA transferase (No1)
   acetate [mitochondrion] + succinyl-CoA [mitochondrion] + 3.8261e-05 prot_Q6CNR2 [cytoplasm] => acetyl-CoA [mitochondrion] + succinate [mitochondrion]
   Genes: ACH1

20. succinyl-CoA:acetate CoA transferase (reversible) (No1)
   acetyl-CoA [mitochondrion] + succinate [mitochondrion] + 3.8261e-05 prot_Q6CNR2 [cytoplasm] => acetate [mitochondrion] + succinyl-CoA [mitochondrion]
   Genes: ACH1

21. aldehyde dehydrogenase (acetylaldehyde, NADP), EC 1.2.1.5
   acetaldehyde + H2O + NADP(+) => acetate + 2 H+ + NADPH  (mitochondrion)
   Genes: ALD5 or ALD4

22. aldehyde dehydrogenase (indole-3-acetaldehyde, NAD), EC 1.2.1.5
   H2O + indol-3-ylacetaldehyde + NAD => 2 H+ + indole-3-acetate + NADH  (mitochondrion)
   Genes: ALD4

23. aldehyde dehydrogenase (indole-3-acetaldehyde, NADP), EC 1.2.1.5
   H2O + indol-3-ylacetaldehyde + NADP(+) => 2 H+ + indole-3-acetate + NADPH  (mitochondrion)
   Genes: ALD5 or ALD4

24. Aminobutyraldehyde dehydrogenase, EC 1.2.1.5
   4-aminobutanal + H2O + NAD => gamma-aminobutyrate + 2 H+ + NADH  (mitochondrion)
   Genes: ALD4

25. hydroxyacylglutathione hydrolase, EC 3.1.2.6
   (R)-S-lactoylglutathione + H2O => (R)-lactate + glutathione + H+  (mitochondrion)
   Genes: GLO4

26. (R)-lactate:ferricytochrome-c 2-oxidoreductase, EC 1.1.2.4, 1.1.99.-
   (R)-lactate + 2 ferricytochrome c => 2 ferrocytochrome c + pyruvate  (mitochondrion)
   Genes: (DLD2 and CYC7) or (DLD2 and CYC1)

27. pyruvate dehydrogenase (No1)
   coenzyme A [mitochondrion] + NAD [mitochondrion] + pyruvate [mitochondrion] + 3.9739e-06 prot_Q6CR80 [cytoplasm] + 3.9739e-06 prot_O13366 [cytoplasm] + 3.9739e-06 prot_Q6CKM3 [cytoplasm] + 3.9739e-06 prot_Q6CL95 [cytoplasm] + 3.9739e-06 prot_Q6CNU8 [cytoplasm] => acetyl-CoA [mitochondrion] + carbon dioxide [mitochondrion] + NADH [mitochondrion]
   Genes: PDB1 and PDA1 and LPD1 and PDX1 and LAT1

28. L-lactaldehyde:NADP+ 1-oxidoreductase, EC 1.1.1.-, 1.1.1.21, 1.1.1.265, 1.1.1.283
   H+ + methylglyoxal + NADPH => (S)-lactaldehyde + NADP(+)  (cytoplasm)
   Genes: GRE3 or GRE2

29. aldehyde dehydrogenase (acetaldehyde, NADP), EC 1.2.1.4
   acetaldehyde + H2O + NADP(+) => acetate + 2 H+ + NADPH  (cytoplasm)
   Genes: ALD6

30. acetyl-CoA synthetase (No1)
   acetate + ATP + coenzyme A + 2.9551e-08 prot_O60011 => acetyl-CoA + AMP + diphosphate  (cytoplasm)
   Genes: ACS1

31. 2-isopropylmalate synthase, EC 2.3.3.13
   3-methyl-2-oxobutanoate + acetyl-CoA + H2O => 2-isopropylmalate + coenzyme A + H+  (cytoplasm)
   Genes: KLLA0_F23529g or LEU9

32. acetyl-CoA C-acetyltransferase, EC 2.3.1.9
   2 acetyl-CoA => acetoacetyl-CoA + coenzyme A  (cytoplasm)
   Genes: ERG10

33. acetyl-CoA C-acetyltransferase (reversible), EC 2.3.1.9
   acetoacetyl-CoA + coenzyme A => 2 acetyl-CoA  (cytoplasm)
   Genes: ERG10

34. acetyl-CoA carboxylase, reaction, EC 6.3.4.14
   acetyl-CoA + ATP + bicarbonate => ADP + H+ + malonyl-CoA + phosphate  (cytoplasm)
   Genes: BPL1 and ACC1

35. malate synthase (No1)
   acetyl-CoA + glyoxylate + H2O + 1.7253e-06 prot_Q6CIU4 => (S)-malate + coenzyme A + H+  (cytoplasm)
   Genes: MLS1

36. aldehyde dehydrogenase (indole-3-acetaldehyde, NADP), EC 1.2.1.4
   H2O + indol-3-ylacetaldehyde + NADP(+) => 2 H+ + indole-3-acetate + NADPH  (cytoplasm)
   Genes: ALD6

37. glycine cleavage system (No1)
   L-glycine [mitochondrion] + NAD [mitochondrion] + THF [mitochondrion] + 3.0899e-07 prot_Q6CR09 [cytoplasm] + 3.0899e-07 prot_Q6CR80 [cytoplasm] + 3.0899e-07 prot_Q6CW56 [cytoplasm] + 3.0899e-07 prot_Q6CY31 [cytoplasm] => 5,10-methylenetetrahydrofolate [mitochondrion] + ammonium [mitochondrion] + carbon dioxide [mitochondrion] + NADH [mitochondrion]
   Genes: GCV3 and GCV1 and LPD1 and GCV2

38. malate synthase (No1)
   acetyl-CoA [peroxisome] + glyoxylate [peroxisome] + H2O [peroxisome] + 1.7253e-06 prot_Q6CIU4 [cytoplasm] => (S)-malate [peroxisome] + coenzyme A [peroxisome] + H+ [peroxisome]
   Genes: MLS1

39. malate dehydrogenase, peroxisomal (No1)
   (S)-malate [peroxisome] + NAD [peroxisome] + 1.5432e-05 prot_Q6CJP3 [cytoplasm] => H+ [peroxisome] + NADH [peroxisome] + oxaloacetate [peroxisome]
   Genes: MDH3

40. malate dehydrogenase, peroxisomal (reversible) (No1)
   H+ [peroxisome] + NADH [peroxisome] + oxaloacetate [peroxisome] + 3.2413e-08 prot_Q6CJP3 [cytoplasm] => (S)-malate [peroxisome] + NAD [peroxisome]
   Genes: MDH3

41. tetrahydrofolate aminomethyltransferase (No1)
   5,10-methenyl-THF [mitochondrion] + H2O [mitochondrion] + 3.0899e-07 prot_Q6CR09 [cytoplasm] + 3.0899e-07 prot_Q6CR80 [cytoplasm] + 3.0899e-07 prot_Q6CW56 [cytoplasm] + 3.0899e-07 prot_Q6CY31 [cytoplasm] => 5-formyltetrahydrofolic acid [mitochondrion] + H+ [mitochondrion]
   Genes: GCV3 and GCV1 and LPD1 and GCV2

42. (R)-lactate:ferricytochrome-c 2-oxidoreductase, EC 1.1.2.4, 1.1.99.-
   (R)-lactate [cytoplasm] + 2 ferricytochrome c [mitochondrion] => 2 ferrocytochrome c [mitochondrion] + pyruvate [cytoplasm]
   Genes: (KLLA0_B01397g and CYC7) or (KLLA0_B01397g and CYC1) or (CYC7 and DLD3) or (DLD3 and CYC1)

43. fumarase, EC 4.2.1.2
   fumarate + H2O => (S)-malate  (mitochondrion)
   Genes: FUM1

44. malic enzyme (NAD), EC 1.1.1.38
   (S)-malate + NAD => carbon dioxide + NADH + pyruvate  (mitochondrion)
   Genes: MAE1

45. malic enzyme (NADP), EC 1.1.1.38
   (S)-malate + NADP(+) => carbon dioxide + NADPH + pyruvate  (mitochondrion)
   Genes: MAE1

46. fumarase (reversible), EC 4.2.1.2
   (S)-malate => fumarate + H2O  (mitochondrion)
   Genes: FUM1

47. malate dehydrogenase (No1)
   (S)-malate [mitochondrion] + NAD [mitochondrion] + 1.5432e-05 prot_Q6CIK3 [cytoplasm] => H+ [mitochondrion] + NADH [mitochondrion] + oxaloacetate [mitochondrion]
   Genes: MDH1

48. malate dehydrogenase (reversible) (No1)
   H+ [mitochondrion] + NADH [mitochondrion] + oxaloacetate [mitochondrion] + 3.2413e-08 prot_Q6CIK3 [cytoplasm] => (S)-malate [mitochondrion] + NAD [mitochondrion]
   Genes: MDH1

49. hydroxyacylglutathione hydrolase, EC 3.1.2.6
   (R)-S-lactoylglutathione + H2O => (R)-lactate + glutathione + H+  (cytoplasm)
   Genes: GLO2

50. lactoylglutathione lyase (No1)
   glutathione + methylglyoxal + 1.5263e-07 prot_Q6CL27 => (R)-S-lactoylglutathione  (cytoplasm)
   Genes: GLO1

51. glycine-cleavage complex (lipoamide) (No1)
   H+ [mitochondrion] + L-glycine [mitochondrion] + lipoamide [mitochondrion] + 4.2801e-07 prot_Q6CR09 [cytoplasm] + 4.2801e-07 prot_Q6CR80 [cytoplasm] + 4.2801e-07 prot_Q6CW56 [cytoplasm] + 4.2801e-07 prot_Q6CY31 [cytoplasm] => carbon dioxide [mitochondrion] + S(8)-aminomethyldihydrolipoamide [mitochondrion]
   Genes: GCV3 and GCV1 and LPD1 and GCV2

52. glycine-cleavage system (lipoamide) (No1)
   S(8)-aminomethyldihydrolipoamide [mitochondrion] + THF [mitochondrion] + 3.0899e-07 prot_Q6CR09 [cytoplasm] + 3.0899e-07 prot_Q6CR80 [cytoplasm] + 3.0899e-07 prot_Q6CW56 [cytoplasm] + 3.0899e-07 prot_Q6CY31 [cytoplasm] => 5,10-methylenetetrahydrofolate [mitochondrion] + ammonium [mitochondrion] + dihydrolipoamide [mitochondrion]
   Genes: GCV3 and GCV1 and LPD1 and GCV2

53. glycine-cleavage complex (lipoamide) (arm)
   dihydrolipoamide + NAD => pmet_r_0505  (mitochondrion)
   Genes: (GCV3 and GCV1 and LPD1 and GCV2) or (KGD2 and LPD1 and KGD1)

54. glycine-cleavage complex (lipoamide) (No1)
   3.0899e-07 prot_Q6CR09 [cytoplasm] + 3.0899e-07 prot_Q6CR80 [cytoplasm] + 3.0899e-07 prot_Q6CW56 [cytoplasm] + 3.0899e-07 prot_Q6CY31 [cytoplasm] + pmet_r_0505 [mitochondrion] => H+ [mitochondrion] + lipoamide [mitochondrion] + NADH [mitochondrion]
   Genes: GCV3 and GCV1 and LPD1 and GCV2

55. oxoglutarate dehydrogenase (lipoamide) (No1)
   2-oxoglutarate [mitochondrion] + H+ [mitochondrion] + lipoamide [mitochondrion] + 4.2801e-07 prot_Q6CR80 [cytoplasm] + 4.2801e-07 prot_Q6CLA7 [cytoplasm] + 4.2801e-07 prot_Q6CQK0 [cytoplasm] => carbon dioxide [mitochondrion] + S(8)-succinyldihydrolipoamide [mitochondrion]
   Genes: KGD2 and LPD1 and KGD1

56. oxoglutarate dehydrogenase (dihydrolipoamide S-succinyltransferase) (No1)
   coenzyme A [mitochondrion] + S(8)-succinyldihydrolipoamide [mitochondrion] + 3.0899e-07 prot_Q6CR80 [cytoplasm] + 3.0899e-07 prot_Q6CLA7 [cytoplasm] + 3.0899e-07 prot_Q6CQK0 [cytoplasm] => dihydrolipoamide [mitochondrion] + succinyl-CoA [mitochondrion]
   Genes: KGD2 and LPD1 and KGD1

57. glycine-cleavage complex (lipoamide) (No2)
   3.0899e-07 prot_Q6CR80 [cytoplasm] + pmet_r_0505 [mitochondrion] + 3.0899e-07 prot_Q6CLA7 [cytoplasm] + 3.0899e-07 prot_Q6CQK0 [cytoplasm] => H+ [mitochondrion] + lipoamide [mitochondrion] + NADH [mitochondrion]
   Genes: KGD2 and LPD1 and KGD1

58. glycine-cleavage complex (lipoylprotein) (No1)
   H+ [mitochondrion] + L-glycine [mitochondrion] + lipoylprotein [mitochondrion] + 3.0899e-07 prot_Q6CR09 [cytoplasm] + 3.0899e-07 prot_Q6CR80 [cytoplasm] + 3.0899e-07 prot_Q6CW56 [cytoplasm] + 3.0899e-07 prot_Q6CY31 [cytoplasm] => carbon dioxide [mitochondrion] + S(8)-aminomethyldihydrolipoylprotein [mitochondrion]
   Genes: GCV3 and GCV1 and LPD1 and GCV2

59. glycine-cleavage complex (lipoylprotein) (No1)
   S(8)-aminomethyldihydrolipoylprotein [mitochondrion] + THF [mitochondrion] + 3.0899e-07 prot_Q6CR09 [cytoplasm] + 3.0899e-07 prot_Q6CR80 [cytoplasm] + 3.0899e-07 prot_Q6CW56 [cytoplasm] + 3.0899e-07 prot_Q6CY31 [cytoplasm] => 5,10-methylenetetrahydrofolate [mitochondrion] + ammonium [mitochondrion] + dihydrolipoylprotein [mitochondrion]
   Genes: GCV3 and GCV1 and LPD1 and GCV2

60. glycine-cleavage complex (lipoylprotein) (No1)
   dihydrolipoylprotein [mitochondrion] + NAD [mitochondrion] + 3.0899e-07 prot_Q6CR09 [cytoplasm] + 3.0899e-07 prot_Q6CR80 [cytoplasm] + 3.0899e-07 prot_Q6CW56 [cytoplasm] + 3.0899e-07 prot_Q6CY31 [cytoplasm] => H+ [mitochondrion] + lipoylprotein [mitochondrion] + NADH [mitochondrion]
   Genes: GCV3 and GCV1 and LPD1 and GCV2